MapMan bin: Solute transport > carrier-mediated transport > choline transporter (CHER/CTL1)
Species: Spirodela polyrhiza
Database: MapMan bin assignment (PLAZA 5.0)
Identifier: 24.2.25
Parent bin: Solute transport > carrier-mediated transport

Genes assigned to this bin (1):
- Spipo1G0036800
